Organism: Spirodela polyrhiza
Source: MapMan bin assignment (MapMan store resource 545)

Genes assigned to this bin (2):
- spipo23g0006900
- spipo23g0007000

MapMan bin: RNA biosynthesis > transcriptional regulation > transcription factor (LIM)
Identifier: 15.5.38
Parent bin: RNA biosynthesis > transcriptional regulation
